Glutamine biosynthesis in Stomatobaculum F0698

Genome GCF_030644385.1 (Clostridia); 2 of 6 orthologous groups present.

- GdhA, Glutamate dehydrogenase (COG0334; EC 1.4.1.2;EC 1.4.1.4): QU660_RS01925 (WP_304947258.1, 451 aa)
  L-glutamate + NAD(+) + H2O = 2-oxoglutarate + NH4(+) + NADH + H(+); L-glutamate + NADP(+) + H2O = 2-oxoglutarate + NH4(+) + NADPH + H(+)
- GltD, NADPH-dependent glutamate synthase small chain (COG0493; EC 1.4.1.13): QU660_RS05070 (WP_304945461.1, 463 aa)
  2 L-glutamate + NADP(+) = L-glutamine + 2-oxoglutarate + NADPH + H(+)
Not found in this genome: GlnA (COG0174), GltB1 (COG0067), GltB2 (COG0069), GltB3 (COG0070)
